# Various types of N-glycan biosynthesis - Ostreococcus tauri
KEGG pathway ota00513
Organism: Ostreococcus tauri (Eukaryotes > Plants > Green algae > Mamiellophyceae)
Derived from the reference map by orthology, which does not show that the pathway is active here.
Class: Metabolism > Glycan biosynthesis and metabolism

## Reactions
- (Glc)3 (GlcNAc)2 (Man)9 (PP-Dol)1 + Protein asparagine => Dolichyl diphosphate + (Glc)3 (GlcNAc)2 (Man)9 (Asn)1. Protein asparagine + G00008 <=> Dolichyl diphosphate + G00009 (R05976, EC 2.4.99.18). Catalysed by dolichyl-diphosphooligosaccharide---protein glycosyltransferase: OT_ostta05g02820.
- (GlcNAc)2 (Man)8 (Asn)1 => (GlcNAc)2 (Man)5 (Asn)1. G10694 + 3 H2O <=> G00012 + 3 D-Mannose (R12479, EC 3.2.1.113). Catalysed by mannosyl-oligosaccharide alpha-1,2-mannosidase: OT_ostta16g01040.
- (GlcNAc)4 (Man)3 (Asn)1 => (GlcNAc)4 (Man)3 (Xyl)1 (Asn)1. UDP-D-xylose + G00015 <=> UDP + G00179 (R06016, EC 2.4.2.38). Catalysed by glycoprotein 2-beta-D-xylosyltransferase: OT_ostta02g00040.
- UDP-N-acetyl-D-glucosamine + N-Acetyl-D-glucosaminyldiphosphodolichol <=> UDP + N,N'-Chitobiosyldiphosphodolichol (R05970, EC 2.4.1.141). Catalysed by beta-1,4-N-acetylglucosaminyltransferase: OT_ostta10g00350; beta-1,4-N-acetylglucosaminyltransferase: OT_ostta15g01020.
- GDP-D-mannose + N,N'-Chitobiosyldiphosphodolichol <=> GDP + G00003 (R05972, EC 2.4.1.142). Catalysed by beta-1,4-mannosyltransferase: OT_ostta16g02020.
- GDP-D-mannose + G00003 <=> GDP + G00004 (R05973, EC 2.4.1.132). Catalysed by alpha-1,3/alpha-1,6-mannosyltransferase: OT_ostta02g00860.
- G00005 + GDP-D-mannose <=> G10526 + GDP (R06127, EC 2.4.1.131). Catalysed by alpha-1,2-mannosyltransferase: OT_ostta09g00280.
- G10526 + GDP-D-mannose <=> G00006 + GDP (R06128, EC 2.4.1.131). Catalysed by alpha-1,2-mannosyltransferase: OT_ostta09g00280.
- GDP-D-mannose + G00004 <=> GDP + G00005 (R06238, EC 2.4.1.257). Catalysed by alpha-1,3/alpha-1,6-mannosyltransferase: OT_ostta02g00860.
- Dolichyl phosphate D-mannose + G00006 <=> Dolichyl phosphate + G10595 (R06258, EC 2.4.1.258). Catalysed by alpha-1,3-mannosyltransferase: OT_ostta17g01080.
- Dolichyl phosphate D-mannose + G10596 <=> Dolichyl phosphate + G10597 (R06260, EC 2.4.1.260). Catalysed by alpha-1,6-mannosyltransferase: OT_ostta14g02510.
- Dolichyl phosphate D-mannose + G10597 <=> Dolichyl phosphate + G00007 (R06261, EC 2.4.1.261). Catalysed by alpha-1,2-mannosyltransferase: OT_ostta04g01000.

## Other genes on the map
- OT_ostta01g04910: Alpha-mannosyltransferase [K05535; EC 2.4.1.-]
